Arachidonic acid metabolism - Pogonomyrmex barbatus (red harvester ant)
KEGG pathway pbar00590
Organism: Pogonomyrmex barbatus (red harvester ant) (Eukaryotes > Animals > Insects > Hymenoptera)
Projected from a reference pathway through KEGG orthologs, so not all of it need apply to this organism.
Class: Metabolism > Lipid metabolism

Reactions:
  Phosphatidylcholine <=> Arachidonate. Phosphatidylcholine + H2O <=> 1-Acyl-sn-glycero-3-phosphocholine + Arachidonate (R01317, EC 3.1.1.4). Catalysed by secretory phospholipase A2: 105424558, 105427587, 105429643, 105429656, Pla2 (105430140), 105430361, GXIVsPLA2 (105431240), 105433812; phospholipase B1, membrane-associated: 105427078; calcium-independent phospholipase A2: iPLA2-VIA (105428233).
  Prostaglandin F2alpha => 15-Keto-prostaglandin F2alpha. Prostaglandin F2alpha + NAD+ <=> 15-Keto-prostaglandin F2alpha + NADH + H+ (R02683, EC 1.1.1.141). Catalysed by 15-hydroxyprostaglandin dehydrogenase (NAD): 105424574, 105424575, 105424585, 105424587, 105433905, 105433907, 105433908.
  Prostaglandin H2 <=> Prostaglandin E2 (R02265, EC 5.3.99.3). Catalysed by microsomal prostaglandin-E synthase 2: Su(P) (105424312); cytosolic prostaglandin-E synthase: p23 (105433839).
  Prostaglandin E2 => (5Z,13E)-11alpha-Hydroxy-9,15-dioxoprost-5,13-dienoate. Prostaglandin E2 + NAD+ <=> (5Z,13E)-11alpha-Hydroxy-9,15-dioxoprost-5,13-dienoate + NADH + H+ (R02580, EC 1.1.1.141). Catalysed by 15-hydroxyprostaglandin dehydrogenase (NAD): 105424574, 105424575, 105424585, 105424587, 105433905, 105433907, 105433908.
  (5Z,13E)-11alpha-Hydroxy-9,15-dioxoprost-5,13-dienoate => (5Z)-11alpha-Hydroxy-9,15-dioxoprostanoate. (5Z)-11alpha-Hydroxy-9,15-dioxoprostanoate + NAD+ <=> (5Z,13E)-11alpha-Hydroxy-9,15-dioxoprost-5,13-dienoate + NADH + H+ (R04556, EC 1.3.1.48). Catalysed by prostaglandin reductase 1: 105431181.
  (5Z,13E)-11alpha-Hydroxy-9,15-dioxoprost-5,13-dienoate => (5Z)-11alpha-Hydroxy-9,15-dioxoprostanoate. (5Z)-11alpha-Hydroxy-9,15-dioxoprostanoate + NADP+ <=> (5Z,13E)-11alpha-Hydroxy-9,15-dioxoprost-5,13-dienoate + NADPH + H+ (R04557, EC 1.3.1.48). Catalysed by prostaglandin reductase 1: 105431181.
  Prostaglandin E2 => Prostaglandin F2alpha. Prostaglandin F2alpha + NADP+ <=> Prostaglandin E2 + NADPH + H+ (R02581, EC 1.1.1.184, 1.1.1.189). Catalysed by carbonyl reductase 1: 105424036.
  Prostaglandin H2 <=> Prostaglandin D2 (R02266, EC 5.3.99.2). Catalysed by prostaglandin-H2 D-isomerase / glutathione transferase: 105427427, 105427428, 105427480, 105427512.
  15(S)-HPETE => (15S)-15-Hydroxy-5,8,11-cis-13-trans-eicosatetraenoate. 2 Glutathione + 15(S)-HPETE <=> Glutathione disulfide + (15S)-15-Hydroxy-5,8,11-cis-13-trans-eicosatetraenoate + H2O (R07035, EC 1.11.1.12). Catalysed by phospholipid-hydroperoxide glutathione peroxidase: 105425460.
  Leukotriene A4 => Leukotriene B4. Leukotriene A4 + H2O <=> Leukotriene B4 (R03057, EC 3.3.2.6). Catalysed by leukotriene-A4 hydrolase: 105428205, 105433948.
  Leukotriene B4 => 12-Keto-leukotriene B4. Leukotriene B4 + NAD+ <=> 12-Keto-leukotriene B4 + H+ + NADH (R03863, EC 1.3.1.48). Catalysed by prostaglandin reductase 1: 105431181.
  Leukotriene B4 => 12-Keto-leukotriene B4. Leukotriene B4 + NADP+ <=> 12-Keto-leukotriene B4 + H+ + NADPH (R03864, EC 1.3.1.48). Catalysed by prostaglandin reductase 1: 105431181.
  Leukotriene C4 => Leukotriene D4. Leukotriene C4 + H2O <=> Leukotriene D4 + L-Glutamate (R09875, EC 3.4.19.14). Catalysed by gamma-glutamyltranspeptidase / glutathione hydrolase / leukotriene-C4 hydrolase: 105425571, 105426680.
  5(S)-HPETE => 5(S)-HETE. 2 Glutathione + 5(S)-HPETE <=> Glutathione disulfide + 5(S)-HETE + H2O (R07034, EC 1.11.1.12). Catalysed by phospholipid-hydroperoxide glutathione peroxidase: 105425460.
  12(S)-HPETE => 12(S)-HETE. 2 Glutathione + 12(S)-HPETE <=> Glutathione disulfide + 12(S)-HETE + H2O (R13043, EC 1.11.1.12). Catalysed by phospholipid-hydroperoxide glutathione peroxidase: 105425460.
